Organism: Marchantia polymorpha
Source: MapMan bin assignment (MapMan store resource 538)

Genes assigned to this bin (1):
- mapoly0125s0045

MapMan bin: Cell wall organisation > cellulose > cellulose synthase complex (CSC) > CSC trafficking > regulatory protein (PATROL1)
Identifier: 21.1.1.3.2
Parent bin: Cell wall organisation > cellulose > cellulose synthase complex (CSC) > CSC trafficking
